Pathway: C5-Branched dibasic acid metabolism - Komagataeibacter xylinus
KEGG pathway gxl00660
Organism: Komagataeibacter xylinus (Prokaryotes > Bacteria > Alphaproteobacteria > Komagataeibacter)
Genes are placed on KEGG's reference pathway by orthology. The organism may not use every step.
Class: Metabolism > Carbohydrate metabolism

Isoleucine biosynthesis, pyruvate => 2-oxobutanoate (module M00535, partly present)
1) Pyruvate => (R)-2-Methylmalate. Reaction R07399. No gene is listed for this step.
2) (R)-2-Methylmalate <=> 2-Methylmaleate. (R)-2-Methylmalate <=> 2-Methylmaleate + H2O (R03896, EC 4.2.1.35). Catalysed by 3-isopropylmalate/(R)-2-methylmalate dehydratase large subunit: H845_2092; 3-isopropylmalate/(R)-2-methylmalate dehydratase small subunit: H845_2091.
3) 2-Methylmaleate <=> D-erythro-3-Methylmalate. 2-Methylmaleate + H2O <=> D-erythro-3-Methylmalate (R03898, EC 4.2.1.35). Catalysed by 3-isopropylmalate/(R)-2-methylmalate dehydratase large subunit: H845_2092; 3-isopropylmalate/(R)-2-methylmalate dehydratase small subunit: H845_2091.
4) D-erythro-3-Methylmalate <=> 2-Oxobutanoate. 2-Oxobutanoate + CO2 + NADH + H+ <=> D-erythro-3-Methylmalate + NAD+ (R00994, EC 1.1.1.85). Catalysed by 3-isopropylmalate dehydrogenase: H845_2090.

Further reactions
- Pyruvate => (S)-2-Acetolactate. (S)-2-Acetolactate + CO2 <=> 2 Pyruvate (R00226, EC 2.2.1.6). Catalysed by acetolactate synthase I/II/III large subunit: H845_2638, H845_39; acetolactate synthase I/III small subunit: H845_40.
- (S)-2-Acetolactate => (R)-Acetoin. (S)-2-Acetolactate <=> (R)-Acetoin + CO2 (R02948, EC 4.1.1.5). Catalysed by acetolactate decarboxylase: H845_2639.
- Itaconate <=> Itaconyl-CoA. ATP + Itaconate + CoA <=> ADP + Orthophosphate + Itaconyl-CoA (R02404, EC 6.2.1.5). Catalysed by succinyl-CoA synthetase alpha subunit: H845_897; succinyl-CoA synthetase beta subunit: H845_898.
